Organism: Dorcoceras hygrometricum
Source: PlantRegMap
Method: promoter motif matches that lie in conserved elements or pass the FunTFBS conservation filter

Targets with a functional binding site (FunTFBS) (12):
F511_22538, F511_04452, F511_25991, F511_27003, F511_23278, F511_01282, F511_09160, F511_24653, F511_04238, F511_16832, F511_04640, F511_19518

Targets with a motif in a conserved element (64):
F511_00778, F511_01162, F511_01594, F511_01624, F511_02732, F511_03372, F511_03635, F511_03705, F511_04625, F511_05334, F511_05339, F511_05795, F511_06274, F511_06338, F511_07601, F511_07693, F511_08153, F511_08596, F511_08895, F511_10410, F511_10464, F511_11374, F511_11497, F511_12530, F511_13009,
F511_13317, F511_13717, F511_13816, F511_13911, F511_14748, F511_14962, F511_15729, F511_16431, F511_16836, F511_17259, F511_17803, F511_18154, F511_19853, F511_23557, F511_25174, F511_26294, F511_26388, F511_26937, F511_27488, F511_28600, F511_29657, F511_29906, F511_30779, F511_30945, F511_31451,
F511_31746, F511_32073, F511_35548, F511_36777, F511_37025, F511_37125, F511_37407, F511_37569, F511_37644, F511_38028, F511_39320, F511_41031, F511_41179, F511_41879

Regulon: F511_29471 targets
